Glycerol degradation via glycerol kinase pathway in Crypturellus soui

Class: Polyol metabolism. Proteins placed by automatic annotation (unreviewed entries).

Other members. Genes: Gk_0 (CRYSOU_R07795, A0A7K4KRF9), Gk_1 (CRYSOU_R13457, A0A7K4KW29)
